beta-Alanine metabolism - Prosthecochloris sp. GSB1
KEGG pathway pros00410
Organism: Prosthecochloris sp. GSB1 (Prokaryotes > Bacteria > Chlorobiota > Prosthecochloris)
Projected from a reference pathway through KEGG orthologs, so not all of it need apply to this organism.
Class: Metabolism > Metabolism of other amino acids

Reactions
- beta-Alanine => Pantothenate. ATP + (R)-Pantoate + beta-Alanine <=> AMP + Diphosphate + Pantothenate (R02473, EC 6.3.2.1). Catalysed by pantoate--beta-alanine ligase: CHL67_09145.
- L-Aspartate => beta-Alanine. L-Aspartate <=> beta-Alanine + CO2 (R00489, EC 4.1.1.11). Catalysed by aspartate 1-decarboxylase: CHL67_02105.
- 3-Aminopropanal => beta-Alanine. 3-Aminopropanal + NAD+ + H2O <=> beta-Alanine + NADH + H+ (R00904, EC 1.2.1.3). Catalysed by aldehyde dehydrogenase (NAD+): CHL67_08365, CHL67_10200.
- 4-Aminobutyraldehyde => 4-Aminobutanoate. 4-Aminobutyraldehyde + NAD+ + H2O <=> 4-Aminobutanoate + NADH + H+ (R02549, EC 1.2.1.3). Catalysed by aldehyde dehydrogenase (NAD+): CHL67_08365, CHL67_10200.

Compounds on the reference map, across all species
Acetyl-CoA; L-Aspartate; Malonyl-CoA; beta-Alanine; Propanoyl-CoA; Uracil; L-Histidine; 3-Oxopropanoate; Spermidine; 4-Aminobutanoate; Malonate; Carnosine; 5,6-Dihydrouracil; 4-Aminobutyraldehyde; Spermine; Propynoate; Pantothenate; Propenoyl-CoA; 1,3-Diaminopropane; 3-Hydroxypropanoate; N-Acetyl-beta-alanine; beta-Alanyl-N(pi)-methyl-L-histidine; beta-Alanyl-CoA; 3-Ureidopropionate; D-4'-Phosphopantothenate; Quinolinate; beta-Alanyl-L-arginine; beta-Alanyl-L-lysine; 3-Aminopropanal; 3-Hydroxypropionyl-CoA; beta-Nitropropanoate; 3-Aminopropiononitrile

Related pathways
- Fatty acid biosynthesis; Pyrimidine metabolism; Alanine, aspartate and glutamate metabolism; Arginine and proline metabolism; Propanoate metabolism; Pantothenate and CoA biosynthesis
